ABC transporters - Microbacterium paludicola
KEGG pathway mpal02010
Organism: Microbacterium paludicola (Prokaryotes > Bacteria > Actinomycetota > Microbacterium)
The steps and any description are KEGG's general ones. This genome's genes are matched to them by orthology.
Class: Environmental Information Processing > Membrane transport

The ATP-binding cassette (ABC) transporters form one of the largest known protein families, and are widespread in bacteria, archaea, and eukaryotes. They couple ATP hydrolysis to active transport of a wide variety of substrates such as ions, sugars, lipids, sterols, peptides, proteins, and drugs. The structure of a prokaryotic ABC transporter usually consists of three components; typically two integral membrane proteins each having six transmembrane segments, two peripheral proteins that bind and hydrolyze ATP, and a periplasmic (or lipoprotein) substrate-binding protein. Many of the genes for the three components form operons as in fact observed in many bacterial and archaeal genomes. On the other hand, in a typical eukaryotic ABC transporter, the membrane spanning protein and the ATP-binding protein are fused, forming a multi-domain protein with the membrane-spanning domain (MSD) and the nucleotide-binding domain (NBD).

Interactions and regulation (reference wiring, genes placed by orthology)
Orthophosphate is linked to the complex of BO218_00560 [pstB] + BO218_00565 [pstA] + BO218_00570 [pstC] + BO218_00575 [pstS] (relation type not given).
Lipo-oligosaccharide is linked to the complex of BO218_14670 [nodI] + BO218_14675 [nodJ]/BO218_14680 [nodJ] (relation type not given).
Molybdate is linked to the complex of BO218_06570 [modC] + BO218_06575 [modB] + BO218_06580 [modA] (relation type not given).
L-Glutamate is linked to the complex of BO218_05805 [gluA] + BO218_05790 [gluD] + BO218_05795 [gluC] + BO218_05800 [gluB] (relation type not given).
Lipoprotein is linked to BO218_05645 [lolD] (relation type not given).
Maltose/Maltodextrin is linked to BO218_00715 [msmX]/BO218_07035 [msmX] (relation type not given).
Betaine/Choline/L-Proline is linked to the complex of BO218_10405 [proV] + BO218_10400 [proW] + BO218_10395 [proX] (relation type not given).
Betaine/Choline/L-Proline is linked to the complex of BO218_01745 [opuA] + BO218_01750 [opuBD]/BO218_01755 [opuBD] + BO218_01760 [opuC] (relation type not given).
Galactose oligosaccharide/Cyclomaltodextrin/Maltodextrin is linked to the complex of BO218_00715 [msmX]/BO218_07035 [msmX] + BO218_05520 [ganQ]/BO218_01625 [ganQ] + BO218_05525 [ganP]/BO218_01630 [ganP] + BO218_05530 [cycB]/BO218_01635 [cycB] (relation type not given).
L-Valine/L-Leucine/L-Isoleucine is linked to the complex of livF/BO218_13980 [livF] + BO218_11350 [livG]/BO218_13985 [livG] + BO218_13990 [livM]/BO218_11345 [livM] + BO218_11340 [livH]/BO218_13995 [livH] + BO218_13970 [livK]/BO218_11335 [livK] (relation type not given).
Melibiose/Raffinose/Isomaltotriose is linked to the complex of BO218_00715 [msmX]/BO218_07035 [msmX] + BO218_09215 [msmG] group (BO218_09215 [msmG], BO218_09705 [msmG], BO218_11635 [msmG], BO218_11675 [msmG]) + BO218_09210 [msmF] group (BO218_09210 [msmF], BO218_09700 [msmF], BO218_11630 [msmF], BO218_11670 [msmF]) + BO218_09205 [msmE] group (BO218_09205 [msmE], BO218_09695 [msmE], BO218_11615 [msmE], BO218_11620 [msmE], BO218_11665 [msmE]) (relation type not given).
Mannitol/D-Sorbitol is linked to BO218_00715 [msmX]/BO218_07035 [msmX] (relation type not given).
D-Methionine is linked to the complex of BO218_00180 [metN]/BO218_10660 [metN]/BO218_03090 [metN] + BO218_00175 [metI]/BO218_10665 [metI]/BO218_03095 [metI] + BO218_00185 [metQ]/BO218_10670 [metQ]/BO218_03100 [metQ] (relation type not given).
Sucrose/Maltose/alpha,alpha-Trehalose is linked to the complex of BO218_06665 [aglE] + BO218_00715 [msmX]/BO218_07035 [msmX] + BO218_06655 [aglG] + BO218_06660 [aglF] (relation type not given).
Aldotetraouronic acid is linked to the complex of BO218_03300 [lplC] + BO218_03305 [lplB] + BO218_03295 [lplA] (relation type not given).
Oligopeptide is linked to the complex of BO218_02230 [oppF] + BO218_02225 [oppC] + BO218_02220 [oppB] + BO218_02215 [oppA] (relation type not given).
alpha,alpha-Trehalose/Maltose is linked to the complex of BO218_07040 [thuG] + BO218_07045 [thuF] + BO218_07050 [thuE] (relation type not given).
Glutathione is linked to the complex of BO218_02250 [gsiD] + BO218_02245 [gsiC] + BO218_02240 [gsiB] (relation type not given).
Cellobiose is linked to the complex of BO218_00715 [msmX]/BO218_07035 [msmX] + BO218_10050 [cebG]/BO218_15875 [cebG] + BO218_10055 [cebF] + BO218_10060 [cebE]/BO218_15865 [cebE] (relation type not given).
Chitobiose is linked to the complex of BO218_13695 [chiG] + BO218_13690 [chiF] + BO218_13685 [chiE] (relation type not given).
alpha-1,5-L-Arabinobiose/alpha-1,5-L-Arabinotriose/alpha-1,5-L-Arabinotetraose is linked to BO218_00715 [msmX]/BO218_07035 [msmX] (relation type not given).
Chitobiose is linked to the complex of BO218_14545 [dasC] + BO218_14540 [dasB] + BO218_14535 [dasA] + BO218_00715 [msmX]/BO218_07035 [msmX] (relation type not given).
Manganese is linked to the complex of BO218_13300 [mntA] + BO218_13295 [mntB] + BO218_13305 [mntC] (relation type not given).
Coelichelin/Fe-enterobactin is linked to the complex of BO218_10490 [fagD]/BO218_04920 [fagD]/BO218_06480 [fagD] + BO218_04925 [fepD]/BO218_06475 [fepD]/BO218_10495 [fepD] + fecE/BO218_04935 [fepC]/BO218_10505 [fepC] + BO218_04930 [fepG]/BO218_06470 [fepG]/BO218_10500 [fepG] (relation type not given).
D-Glucose/D-Mannose is linked to BO218_00715 [msmX]/BO218_07035 [msmX] (relation type not given).
Adenosine/Inosine/Uridine is linked to the complex of BO218_14780 [bmpA] + BO218_14795 [nupC] + BO218_14785 [nupA] + BO218_14790 [nupB] (relation type not given).
AI-2/D-Ribose/D-Xylose is linked to the complex of BO218_11925 [rbsA] + BO218_11915 [rbsC]/BO218_11920 [rbsC] + BO218_11930 [rbsB] (relation type not given).
D-Galactofuranose is linked to the complex of BO218_13755 [ytfQ] + BO218_13750 [ytfR]/BO218_13735 [ytfR] + BO218_13740 [ytfT]/BO218_13745 [ytfT] (relation type not given).
Biotin is linked to the complex of BO218_14180 [bioN] + BO218_14175 [bioM] + BO218_14170 [bioY] (relation type not given).
Biotin is linked to the complex of BO218_08800 [ecfT]/BO218_09825 [ecfT] + BO218_14170 [bioY] (relation type not given).

Genes
BO218_06580: molybdate ABC transporter substrate-binding protein [K02020]
BO218_06575: molybdenum ABC transporter permease subunit [K02018]
BO218_06570: hypothetical protein [K02017; EC 7.3.2.5]
BO218_10395: glycine/betaine ABC transporter substrate-binding protein [K02002]
BO218_10400: glycine/betaine ABC transporter [K02001]
BO218_10405: glycine betaine ABC transporter ATP-binding protein [K02000; EC 7.6.2.9]
BO218_01760: glycine/betaine ABC transporter [K05845]
BO218_01750: ABC transporter permease [K05846]
BO218_01755: glycine/betaine ABC transporter permease [K05846]
BO218_01745: ABC transporter ATP-binding protein [K05847; EC 7.6.2.9]
BO218_00715: sugar ABC transporter ATP-binding protein [K10112; EC 7.5.2.-]
BO218_07035: ABC transporter [K10112; EC 7.5.2.-]
BO218_05530: hypothetical protein [K15770]
BO218_01635: maltose ABC transporter substrate-binding protein [K15770]
BO218_05525: sugar ABC transporter permease [K15771]
BO218_01630: maltose ABC transporter permease [K15771]
BO218_05520: sugar ABC transporter permease [K15772]
BO218_01625: sugar ABC transporter permease [K15772]
BO218_09205: sugar ABC transporter substrate-binding protein [K10117]
BO218_09695: ABC transporter substrate-binding protein [K10117]
BO218_11615: hypothetical protein [K10117]
BO218_11620: hypothetical protein [K10117]
BO218_11665: carbohydrate-binding protein [K10117]
BO218_09210: sugar ABC transporter permease [K10118]
BO218_09700: sugar ABC transporter permease [K10118]
BO218_11630: hypothetical protein [K10118]
BO218_11670: sugar ABC transporter permease [K10118]
BO218_09215: thiamine ABC transporter ATP-binding protein [K10119]
BO218_09705: sugar ABC transporter permease [K10119]
BO218_11635: hypothetical protein [K10119]
BO218_11675: ABC transporter permease [K10119]
BO218_06665: sugar ABC transporter substrate-binding protein [K10232]
BO218_06660: ABC transporter permease [K10233]
BO218_06655: sugar ABC transporter permease [K10234]
BO218_03295: sugar ABC transporter substrate-binding protein [K17318]
BO218_03305: protein lplB [K17319]
BO218_03300: sugar ABC transporter permease [K17320]
BO218_07050: ABC transporter substrate-binding protein [K10236]
BO218_07045: ABC transporter permease [K10237]
BO218_07040: sugar ABC transporter permease [K10238]
BO218_10060: ABC transporter substrate-binding protein [K10240]
BO218_15865: ABC transporter substrate-binding protein [K10240]
BO218_10055: ABC transporter permease [K10241]
BO218_10050: sugar ABC transporter permease [K10242]
BO218_15875: sugar ABC transporter permease [K10242]
BO218_14535: sugar transporter [K17329]
BO218_14540: sugar ABC transporter permease [K17330]
BO218_14545: sugar ABC transporter permease [K17331]
BO218_13685: sugar ABC transporter substrate-binding protein [K17244]
BO218_13690: ABC transporter permease [K17245]
BO218_13695: ABC transporter permease [K17246]
BO218_01535: sugar ABC transporter substrate-binding protein [K10546]
BO218_10575: sugar ABC transporter substrate-binding protein [K10546]
BO218_01545: sugar ABC transporter permease [K10547]
BO218_10580: sugar ABC transporter permease [K10547]
BO218_01540: ABC transporter ATP-binding protein [K10548; EC 7.5.2.-]
BO218_10585: ABC transporter ATP-binding protein [K10548; EC 7.5.2.-]
BO218_14780: BMP family ABC transporter substrate-binding protein [K07335]
BO218_14790: ABC transporter permease [K23535]
BO218_14795: ABC transporter permease [K23536]
BO218_14785: heme ABC transporter ATP-binding protein [K23537]
BO218_11930: hypothetical protein [K10439]
BO218_11915: hypothetical protein [K10440]
BO218_11920: ABC transporter permease [K10440]
BO218_11925: hypothetical protein [K10441; EC 7.5.2.7]
BO218_13755: LacI family transcriptional regulator [K23508]
BO218_13740: sugar ABC transporter permease YjfF [K23509]
BO218_13745: sugar ABC transporter permease [K23509]
BO218_13750: sugar ABC transporter ATP-binding protein [K10820; EC 7.5.2.9]
BO218_13735: sugar ABC transporter ATP-binding protein [K10820; EC 7.5.2.9]
BO218_00575: phosphate ABC transporter substrate-binding protein PstS [K02040]
BO218_00570: phosphate ABC transporter permease subunit PstC [K02037]
BO218_00565: phosphate ABC transporter, permease protein PstA [K02038]
BO218_00560: phosphate ABC transporter ATP-binding protein [K02036; EC 7.3.2.1]
BO218_05800: ABC transporter substrate-binding protein [K10005]
BO218_05795: amino acid ABC transporter permease [K10006]
BO218_05790: amino acid ABC transporter permease [K10007]
BO218_05805: glutamate ABC transporter ATP-binding protein [K10008; EC 7.4.2.1]
BO218_13970: amino acid ABC transporter substrate-binding protein [K01999]
BO218_11335: hypothetical protein [K01999]
BO218_11340: branched-chain amino acid ABC transporter permease [K01997]
BO218_13995: branched-chain amino acid ABC transporter permease [K01997]
BO218_13990: branched-chain amino acid ABC transporter permease [K01998]
BO218_11345: branched-chain amino acid ABC transporter permease [K01998]
BO218_11350: ABC transporter ATP-binding protein [K01995]
BO218_13985: ABC transporter ATP-binding protein [K01995]
livF (BO218_11355): branched-chain amino acid ABC transporter ATP-binding protein [K01996]
BO218_13980: ABC transporter ATP-binding protein [K01996]
BO218_00185: methionine ABC transporter substrate-binding protein [K02073]
BO218_10670: NLPA lipoprotein [K02073]
BO218_03100: D-methionine-binding lipoprotein MetQ [K02073]
BO218_00175: methionine ABC transporter ATP-binding protein [K02072]
BO218_10665: ABC transporter permease [K02072]
BO218_03095: methionine ABC transporter ATP-binding protein [K02072]
BO218_00180: methionine ABC transporter ATP-binding protein [K02071]
BO218_10660: methionine ABC transporter ATP-binding protein [K02071]
BO218_03090: metal ABC transporter ATP-binding protein [K02071]
BO218_02215: ABC transporter substrate-binding protein [K15580]
BO218_02220: ABC transporter permease [K15581]
BO218_02225: peptide ABC transporter permease [K15582]
BO218_02230: ABC transporter ATP-binding protein [K10823, K15583]
BO218_02240: ABC transporter substrate-binding protein [K13889]
BO218_02245: ABC transporter permease [K13890]
BO218_02250: ABC transporter permease [K13891]
BO218_10490: iron ABC transporter substrate-binding protein [K25286]
BO218_04920: ABC transporter substrate-binding protein [K25286]
BO218_06480: iron ABC transporter substrate-binding protein [K25286]
BO218_04925: iron ABC transporter permease [K23186]
BO218_06475: ABC transporter permease [K23186]
BO218_10495: iron ABC transporter permease [K23186]
BO218_04930: ABC transporter permease [K23187]
BO218_06470: iron ABC transporter permease [K23187]
BO218_10500: iron ABC transporter [K23187]
BO218_04935: iron dicitrate ABC transporter ATP-binding protein [K23188; EC 7.2.2.17, 7.2.2.-]
fecE (BO218_06465): iron-dicitrate transporter ATP-binding subunit [K23188; EC 7.2.2.17, 7.2.2.-]
BO218_10505: ABC transporter [K23188; EC 7.2.2.17, 7.2.2.-]
BO218_13305: metal ABC transporter substrate-binding protein [K11601]
BO218_13295: hypothetical protein [K11602]
BO218_13300: ABC transporter [K11603; EC 7.2.2.5]
BO218_14170: BioY family transporter [K03523]
BO218_14180: cobalt ABC transporter permease [K16783]
BO218_14175: energy-coupling factor ABC transporter ATP-binding protein [K16784; EC 7.6.2.-]
BO218_08800: ABC transporter [K16785]
BO218_09825: cobalt ABC transporter permease [K16785]
BO218_06845: hypothetical protein [K11051]
BO218_06850: multidrug ABC transporter ATP-binding protein [K11050]
BO218_14675: ABC transporter [K09694]
BO218_14680: ABC transporter [K09694]
BO218_14670: ABC transporter [K09695]
BO218_05645: ABC transporter [K09810; EC 7.6.2.-]
BO218_04005: cell division protein FtsX [K09811]
BO218_04010: cell division ATP-binding protein FtsE [K09812]
BO218_06895: multidrug ABC transporter ATP-binding protein [K18887]
BO218_06890: multidrug ABC transporter ATP-binding protein [K18888]
BO218_06560: thiol reductant ABC exporter subunit CydC [K16012]
BO218_06555: thiol reductant ABC exporter subunit CydD [K16013]

Compounds on the reference map, across all species
Orthophosphate; L-Glutamate; D-Glucose; Heme; Manganese; Glycine; Zinc cation; L-Alanine; L-Lysine; L-Aspartate; Glutathione; Sulfate; L-Arginine; L-Glutamine; L-Serine; Copper; L-Ornithine; L-Phenylalanine; Urea; Nitrite; Sucrose; sn-Glycerol 3-phosphate; D-Fructose; Oligopeptide; Dipeptide; Choline; Glycerol; Biotin; D-Ribose; L-Leucine; Putrescine; L-Histidine; myo-Inositol; N-Acetyl-D-glucosamine; L-Proline; L-Amino acid; D-Mannose; Cobalt ion; D-Xylose; L-Valine; Cellobiose; L-Threonine; Maltose; Adenosine; Lactose; Nitrate; Taurine; Riboflavin; L-Arabinose; HCO3-; Nickel; Inosine; Uridine; Spermidine; Thiosulfate; Deoxyguanosine; D-Galacturonate; Lipopolysaccharide; Thiamine; Xylitol; Guanosine; Mannitol; L-Isoleucine; 5-Aminolevulinate; Pectate; Cytidine; Carnitine; L-Cystine; Raffinose; Erythritol; Deoxyuridine; Deoxyadenosine; Betaine; D-Sorbitol; D-Methionine; Phospholipid; Deoxycytidine; Choline sulfate; Cyclomaltodextrin; alpha,alpha-Trehalose; Orthophosphoric monoester; Hydroxyproline; Inositol 1-phosphate; 4-Trimethylammoniobutanoate; 4-Amino-5-hydroxymethyl-2-methylpyrimidine; Sodium cation; Cyanate; D-Allose; Phthalate; Xylobiose; Bacitracin; Chitobiose; Nopaline; D-Rhamnose; Xanthosine; Lipoprotein; Maltotriose; Maltodextrin; Oleandomycin; Isomaltotriose; Digalacturonate; 2-Aminoethylphosphonate; Galactose oligosaccharide; Methyl beta-D-galactoside; (E)-4-(Trimethylammonio)but-2-enoate; Octopine; Ciprofloxacin; Melibiose; Deoxyinosine; Vitamin B12; Fe(III)hydroxamate; Fe(III)dicitrate; Fe-enterobactin; Molybdate; Norfloxacin; Capsular polysaccharide; Lipo-oligosaccharide; Teichoic acid; Hemine; Sparfloxacin; Moxifloxacin; Polymyxin B; Colistin sulfate; Fe2+; Fe3+; Alkanesulfonate; Coelichelin; AI-2; Mannopine; Nickel(2+); N-Formyl-4-amino-5-aminomethyl-2-methylpyrimidine; alpha-1,5-L-Arabinobiose; alpha-1,5-L-Arabinotriose; alpha-1,5-L-Arabinotetraose; Aldotetraouronic acid; Tungstate; D-Galactofuranose; S-Methyl-L-cysteine; Maltotetraose
